Carbohydrate-active enzymes of one genome, by CAZy family (locus or protein name [GenBank protein]).
Glycoside Hydrolases (GH) in 49 proteins; GlycosylTransferases (GT) in 36 proteins; Carbohydrate Esterases (CE) in 3 proteins; Auxiliary Activitys (AA) in 1 proteins; Carbohydrate-Binding Modules (CBM) in 19 proteins

GH1
  E4630_12470 [QBX76304.1]
GH2
  E4630_23065 (EbgA) [QBX78199.1]
  E4630_01060 [QBX74315.1]
GH3
  E4630_08865 [QBX75666.1]
GH4
  E4630_23550 [QBX78280.1]
GH9
  E4630_06180 [QBX75206.1]
GH13
  E4630_19655 [QBX77579.1]
  E4630_17805 [QBX77253.1]
  E4630_17375 [QBX77172.1]
  E4630_21540 [QBX77925.1]
  E4630_05810 [QBX75145.1]
  E4630_02515 (TreC) [QBX74567.1]
GH18+CBM5+CBM5
  E4630_18945 [QBX77455.1]
GH19+CBM5
  E4630_10645 [QBX75981.1]
GH20
  E4630_15705 [QBX76874.1]
  E4630_06170 [QBX75204.1]
GH23
  E4630_10180 [QBX75906.1]
  E4630_14495 (MltF) [QBX76655.1]
  E4630_17380 [QBX78550.1]
  E4630_22245 [QBX78054.1]
  E4630_19065 [QBX77478.1]
  E4630_15545 [QBX76846.1]
  E4630_02685 (MltC) [QBX74593.1]
GH23+CBM50+CBM50+CBM50
  E4630_15515 [QBX76841.1]
GH24
  E4630_12185 [QBX76259.1]
  E4630_11500 [QBX76136.1]
GH32
  E4630_06810 [QBX75320.1]
GH33
  neuraminidase (fragment) [QBX77138.1]
GH36
  E4630_19915 [QBX77626.1]
  E4630_13475 [QBX76484.1]
GH63
  E4630_06090 [QBX75188.1]
GH73
  E4630_08090 (FlgJ) [QBX78433.1]
GH77
  E4630_03550 (MalQ) [QBX74739.1]
GH84
  E4630_15985 [QBX76927.1]
GH102
  E4630_10780 (MltA) [QBX76005.1]
GH103
  E4630_15635 (MltB) [QBX76862.1]
  E4630_05365 (MltB) [QBX75059.1]
  E4630_12255 [QBX76271.1]
GHnc
  E4630_20465 [QBX77722.1]
  E4630_20905 [QBX77807.1]
  E4630_24270 [QBX78678.1]
  E4630_11185 (MltG) [QBX78479.1]
GT1
  E4630_19410 [QBX78576.1]
  E4630_05250 [QBX75037.1]
GT2
  E4630_18870 (ArnC) [QBX77441.1]
  E4630_07735 [QBX75467.1]
  E4630_23265 [QBX78228.1]
  E4630_17790 [QBX77250.1]
  E4630_04700 [QBX74937.1]
  E4630_07785 [QBX75477.1]
  E4630_00750 [QBX74257.1]
GT2+GT4
  E4630_07750 [QBX75470.1]
  E4630_07755 [QBX75471.1]
GT4
  E4630_07825 [QBX75485.1]
  E4630_07835 [QBX75487.1]
GT5
  E4630_02610 (GlgA) [QBX74580.1]
GT9
  E4630_23270 [QBX78229.1]
  E4630_23260 (WaaF) [QBX78227.1]
  E4630_00480 [QBX74206.1]
  E4630_00210 [QBX74166.1]
GT19
  E4630_17950 [QBX77278.1]
GT25
  E4630_00470 [QBX74205.1]
GT28
  E4630_02195 (MurG) [QBX74513.1]
GT30
  E4630_23255 [QBX78226.1]
GT35
  E4630_10290 [QBX75924.1]
GT51
  E4630_14850 (PbpC) [QBX76719.1]
  E4630_12285 (MtgA) [QBX78490.1]
  E4630_05685 [QBX75122.1]
  E4630_04030 (MrcB) [QBX74831.1]
GT83
  E4630_18885 (ArnT) [QBX77444.1]
GT104
  E4630_05520 (EarP) [QBX75089.1]
GT119
  E4630_02190 (FtsW) [QBX78375.1]
  E4630_05375 (RodA) [QBX75061.1]
GT121
  E4630_00465 [QBX74204.1]
GTnc
  E4630_17800 [QBX77252.1]
  E4630_00710 (PseG) [QBX74250.1]
CE9
  E4630_15720 (NagA) [QBX76877.1]
  E4630_19905 (NagA) [QBX77624.1]
CE11
  E4630_02220 (LpxC) [QBX74517.1]
AA10+CBM73
  E4630_20925 (GbpA) [QBX77811.1]
CBM5+GH19+CBM73
  E4630_18935 [QBX77453.1]
CBM34+GH13
  E4630_00815 (MalZ) [QBX74270.1]
CBM41+CBM48+GH13
  E4630_20830 (PulA) [QBX77793.1]
CBM48+GH13
  E4630_10475 [QBX75958.1]
  E4630_03560 [QBX74741.1]
  E4630_03555 (GlgB) [QBX74740.1]
CBM50
  E4630_22795 [QBX78148.1]
  E4630_19235 [QBX77507.1]
CBM50+CBM50
  E4630_19790 [QBX77602.1]
CBM73+GH18+CBM5
  E4630_04490 [QBX78394.1]
CBMnc
  E4630_20615 [QBX77752.1]
  E4630_00140 [QBX74154.1]

Name of this entry: Aeromonas hydrophila 23-C-23.